# NPFFR2
Organism: Macaca mulatta

Ligands in cell-cell communication lists:
HCRT: listed by ConnectomeDB2025; inferred from the human pair; PMID 12609745
KISS1 (Metastasis-suppressor KiSS-1 (Fragment)): listed by ConnectomeDB2025; inferred from the human pair; PMID 24900254
NPFF: listed by ConnectomeDB2025; inferred from the human pair; PMID 10851242, 11024015, 11481330, 12609745
NPVF: listed by ConnectomeDB2025; inferred from the human pair; PMID 11481330
NPY (Pro-neuropeptide Y): listed by ConnectomeDB2025; inferred from the human pair; PMID 11325787
PRLH: listed by ConnectomeDB2025; inferred from the human pair; PMID 23911743
QRFP: listed by ConnectomeDB2025; inferred from the human pair; PMID 23911743